Cagra.0338s0002 targets
Capsella grandiflora, PlantRegMap

Method: promoter motif matches that lie in conserved elements or pass the FunTFBS conservation filter

Targets with a functional binding site (FunTFBS) (13):
Cagra.1671s0033, Cagra.2104s0024, Cagra.0086s0062, Cagra.9490s0016, Cagra.0799s0003, Cagra.1655s0009, Cagra.0824s0060, Cagra.0807s0017, Cagra.5131s0006, Cagra.0926s0091, Cagra.3784s0001, Cagra.0612s0096, Cagra.15036s0025

Targets with a motif in a conserved element (18):
Cagra.0342s0021, Cagra.0566s0019, Cagra.0701s0016, Cagra.1383s0083, Cagra.1659s0013, Cagra.1731s0003, Cagra.1757s0017, Cagra.1757s0018, Cagra.1952s0032, Cagra.2098s0080, Cagra.2519s0061, Cagra.2925s0025, Cagra.3631s0006, Cagra.3960s0007, Cagra.4395s0099, Cagra.4395s0169, Cagra.4849s0019, Cagra.5414s0047
